Organism: Methanospirillum lacunae. Proteins placed by automatic annotation (unreviewed entries).

Member: 7,8-didemethyl-8-hydroxy-5-deazariboflavin synthase (EC 4.3.1.32). Genes: cofG (DK846_00080, A0A2V2NAN2)
  5-amino-5-(4-hydroxybenzyl)-6-(D-ribitylimino)-5,6-dihydrouracil + S-adenosyl-L-methionine = 7,8-didemethyl-8-hydroxy-5-deazariboflavin + 5'-deoxyadenosine + L-methionine + NH4(+) + H(+) [RHEA:55204]

Pathway: coenzyme F0 biosynthesis (cofactor biosynthesis) in Methanospirillum lacunae.
